Organism: Homo sapiens
Evidence: text mining, prediction, high-throughput screens or automatic expansion of pathway diagrams; not curated as such by hand

Text-mined or predicted regulation:
- MBD2 (Methyl-CpG-binding domain protein 2) induces transcription of [this gene product] [ExTRI; PMID 17549425]
- Transcription factors without a cited paper, each regulates transcription of [this gene product]: ARID2, BACH2, HBP1, KMT2A, MEF2A [ARACNe-GTEx, ReMap, DoRothEA confidence C]; ARID3A, ATF2, ATF3, BATF, BCL11A, BCL6, CEBPB, CREB1, CREB3L1, CREM, CUX1, CXXC4, E2F6, ELF3, EOMES, ERG, FOSL1, FOXA2, FOXO1, FOXP1, FOXP2, GTF2B, HMBOX1, HOXB13, IRF4, JUN, JUNB, JUND, MAFG, MAFK, MAX, MEF2B, MEF2C, MEIS2, MXI1, MYBL2, MYC, NFATC1, NFIC, NR4A1, NRF1, ONECUT1, PAX6, PAX8, RBPJ, RUNX3, SNAI2, SP4, SRF, STAT5B, TBP, TBX21, TCF12, TCF3, TERF1, TERF2, TGIF2, YY1, ZBED1, ZEB1, ZFX, ZHX2, ZNF175, ZNF207, ZNF24, ZNF318 [ReMap, DoRothEA confidence D]; BHLHE40, MAFB, TEAD2, ZNF384 [JASPAR, ReMap, DoRothEA confidence C]; CEBPA, E2F1, ETS1, FOXA1, GATA2, RUNX1, SOX2, SPI1, STAT1 [PAZAR, ReMap, DoRothEA confidence B]; CTCF, E2F4, EGR1, ESR1, FOS, GATA3, HNF4A, TAL1, TFAP2C, VDR [PAZAR, DoRothEA confidence D]; MAFF, NANOG [HOCOMOCO, ReMap, DoRothEA confidence C]; TAF1 [ENCODE-proximal]

Target: JMJD1C
Identifier: Q15652
Protein name: Jumonji domain-containing protein 1C